Solute transport > channels > CorA family
Glycine max, MapMan bin assignment (PLAZA 5.0)

Identifier: 24.3.3
Parent bin: Solute transport > channels
Child terms with annotated genes: Solute transport > channels > CorA family > metal cation transporter (MRS/MGT) (18); Solute transport > channels > CorA family > metal cation transporter (CorA) (6)

Solute transport > channels > CorA family > metal cation transporter (MRS/MGT) (18):
Glyma.15G005232, LOC100779803, LOC100786220, LOC100819578, LOC100803935, LOC100807024, LOC100810239, LOC100808371, Glyma.05G196000, LOC100801387, Glyma.15G005166, LOC100812149, LOC100808805, LOC100799368, LOC100786817, LOC100786228, LOC100812561, LOC100788454

Solute transport > channels > CorA family > metal cation transporter (CorA) (6):
- Glyma.09G019602
- LOC100796976 (uncharacterized LOC100796976)
- LOC100804031 (zinc transport protein ZntB)
- Glyma.14G028650
- LOC100817220 (zinc transport protein ZntB)
- LOC100789115 (uncharacterized LOC100789115)
